RNA processing > RNA export > TREX/THO ribonucleoparticle (RNP) trafficking complex > regulatory protein (SDE5)
Arabidopsis thaliana, MapMan bin assignment (MapMan store resource 532)

Identifier: 16.3.2.5
Parent bin: RNA processing > RNA export > TREX/THO ribonucleoparticle (RNP) trafficking complex

Genes assigned to this bin (2):
- AT5G58720 (smr (Small MutS Related) domain-containing protein)
- SDE5 (silencing defective 5)
